Molybdopterin biosynthesis in Hydrogenovibrio marinus

Class: Cofactor biosynthesis. Proteins placed by automatic annotation (unreviewed entries).

Member: molybdopterin synthase (EC 2.8.1.12). Genes: EI16_06625 (A0A067A0Q8)
  2 [molybdopterin-synthase sulfur-carrier protein]-C-terminal-Gly-aminoethanethioate + cyclic pyranopterin phosphate + H2O = molybdopterin + 2 [molybdopterin-synthase sulfur-carrier protein]-C-terminal Gly-Gly + 2 H(+) [RHEA:26333]
Member: molybdopterin adenylyltransferase (EC 2.7.7.75). Genes: EI16_04715 (A0A066ZP74)
  molybdopterin + ATP + H(+) = adenylyl-molybdopterin + diphosphate [RHEA:31331]
Member: molybdopterin molybdotransferase (EC 2.10.1.1). Genes: EI16_03900 (A0A066ZT42), EI16_06630 (A0A067A012)
  adenylyl-molybdopterin + molybdate = Mo-molybdopterin + AMP + H(+) [RHEA:35047]
Member: GTP 3',8-cyclase (EC 4.1.99.22). Genes: moaA (EI16_06615, A0A066ZQ61)
  GTP + AH2 + S-adenosyl-L-methionine = (8S)-3',8-cyclo-7,8-dihydroguanosine 5'-triphosphate + 5'-deoxyadenosine + L-methionine + A + H(+) [RHEA:49576]
Member: cyclic pyranopterin monophosphate synthase (EC 4.6.1.17). Genes: moaC (EI16_06635, A0A066ZR10)
  (8S)-3',8-cyclo-7,8-dihydroguanosine 5'-triphosphate = cyclic pyranopterin phosphate + diphosphate [RHEA:49580]
Other members. Genes: moaD (EI16_06620, A0A066ZUJ6)
